UMP biosynthesis via salvage pathway in Neoroseomonas marina

Class: Pyrimidine metabolism. Proteins placed by automatic annotation (unreviewed entries).

Sub-pathway: UMP from uracil
Step 1 of 1: uracil phosphoribosyltransferase (EC 2.4.2.9). Genes: upp (GWK16_00620, A0A848E6H7)
  UMP + diphosphate = 5-phospho-alpha-D-ribose 1-diphosphate + uracil [RHEA:13017]
